Selenocysteinyl-tRNA(Sec) biosynthesis in Hipposideros armiger

Class: Aminoacyl-tRNA biosynthesis. Proteins placed by automatic annotation (unreviewed entries).

Sub-pathway: L-seryl-tRNA(Sec) from L-serine and tRNA(Sec)
Step 1 of 1: serine--tRNA ligase (EC 6.1.1.11). Genes: SARS1 (A0A8B7QCR5), SARS2 (A0A8B7T9T7)
  tRNA(Ser) + L-serine + ATP = L-seryl-tRNA(Ser) + AMP + diphosphate + H(+) [RHEA:12292]
  tRNA(Sec) + L-serine + ATP = L-seryl-tRNA(Sec) + AMP + diphosphate + H(+) [RHEA:42580]
Step 1 of 1: serine--tRNA ligase (EC 6.1.1.11). Genes: SARS1 (A0A8B7QCG8), SARS2 (A0A8B7T821)
  tRNA(Sec) + L-serine + ATP = L-seryl-tRNA(Sec) + AMP + diphosphate + H(+) [RHEA:42580]
  tRNA(Ser) + L-serine + ATP = L-seryl-tRNA(Ser) + AMP + diphosphate + H(+) [RHEA:12292]

Sub-pathway: selenocysteinyl-tRNA(Sec) from L-seryl-tRNA(Sec) (archaeal/eukaryal route)
Step 2 of 2: O-phospho-L-seryl-tRNA(Sec):L-selenocysteinyl-tRNA synthase (EC 2.9.1.2). Genes: SEPSECS (A0A8B7REN6)
  O-phospho-L-seryl-tRNA(Sec) + selenophosphate + H2O = L-selenocysteinyl-tRNA(Sec) + 2 phosphate [RHEA:25041]
